Organism: Molossus molossus. Proteins placed by automatic annotation (unreviewed entries).

Member. Genes: HJG59_006827 (A0A7J8I7Z1)
  1D-myo-inositol 3,4-bisphosphate + H2O = 1D-myo-inositol 3-phosphate + phosphate [RHEA:43388]
Member. Genes: HJG59_006826 (A0A7J8E1Y8)
  1D-myo-inositol 1,3,4-trisphosphate + H2O = 1D-myo-inositol 1,3-bisphosphate + phosphate [RHEA:43392]
  1D-myo-inositol 3,4-bisphosphate + H2O = 1D-myo-inositol 3-phosphate + phosphate [RHEA:43388]

Pathway: phosphatidylinositol signaling pathway (signal transduction) in Molossus molossus.
